Lipoprotein biosynthesis (signal peptide cleavage) in Magnetospirillum molischianum DSM 120

Class: Protein modification. Proteins placed by automatic annotation (unreviewed entries).

Other members. Genes: lspA (PHAMO_320019, H8FUL2)
